MapMan bin: Vesicle trafficking > Golgi-ER retrograde trafficking > Coat protein I (COPI) coatomer machinery > coat protein complex > subunit beta2
Species: Chlamydomonas reinhardtii
Database: MapMan bin assignment (PLAZA 5.0)
Identifier: 22.2.1.1.2
Parent bin: Vesicle trafficking > Golgi-ER retrograde trafficking > Coat protein I (COPI) coatomer machinery > coat protein complex

Genes assigned to this bin (1):
- CHLRE_02g118500v5 (uncharacterized protein)
